Cobalamin transport and metabolism - Pseudoduganella umbonata
KEGG pathway mum04980
Organism: Pseudoduganella umbonata (Prokaryotes > Bacteria > Betaproteobacteria > Pseudoduganella)
Projected from a reference pathway through KEGG orthologs, so not all of it need apply to this organism.
Class: Organismal Systems > Digestive system

## Interactions and regulation (reference wiring, genes placed by orthology)
Key: -> activation, -| inhibition, => induced expression, =| repressed expression, --- binding, -+- dissociation, ..> indirect effect, -/- lost interaction, ... state change.
FCL38_25225 [MMAB] -> Cob(II)alamin (binding/association)

## Genes
FCL38_25225: cob(I)yrinic acid a,c-diamide adenosyltransferase [K00798; EC 2.5.1.17]
metH (FCL38_24860): methionine synthase [K00548; EC 2.1.1.13]
